Dimethylallyl diphosphate biosynthesis in Lynx pardinus

Class: Isoprenoid biosynthesis. Proteins placed by automatic annotation (unreviewed entries).

Sub-pathway: dimethylallyl diphosphate from isopentenyl diphosphate
Step 1 of 1: isopentenyl-diphosphate Delta-isomerase (EC 5.3.3.2). Genes: LYPA_23C008291 (A0A485NAU2)
  isopentenyl diphosphate = dimethylallyl diphosphate [RHEA:23284]
